iMM1865 (Mouse-GEM): Transport, nuclear
Organism: Mus musculus
71 reactions and 4 genes.

1. 35cGMP nuclear transport (35CGMPtn)
   3,5-Cyclic Guanosine Monophosphate [cytoplasm] <=> 3,5-Cyclic Guanosine Monophosphate [nucleus]

2. Acetyl CoA transport  nuclear (ACCOAtn)
   Acetyl Coenzyme A [cytoplasm] <=> Acetyl Coenzyme A [nucleus]

3. Acetylcholin transport, nuclear trhough pores (ACHtn)
   Acetylcholine [nucleus] <=> Acetylcholine [cytoplasm]

4. N-acetylneuraminate nuclear import (ACNAMtn)
   N-Acetylneuraminate [cytoplasm] => N-Acetylneuraminate [nucleus]

5. ATP diffusion in nucleus (ATPtn)
   Adenosine Triphosphate [cytoplasm] <=> Adenosine Triphosphate [nucleus]

6. Biocytin transport, nuclear (BIOCYTtn)
   Biocytin [cytoplasm] <=> Biocytin [nucleus]

7. Biotin transport, nuclear (BTNtn)
   Biotin [cytoplasm] <=> Biotin [nucleus]

8. Choline transport, nuclear through pores (CHOLtn)
   Choline [cytoplasm] <=> Choline [nucleus]

9. CMP-Sia nuclear export (CMPACNAtn)
   Cytidine-5'-Monophosphate-N-Acetyl-Beta-Neuraminate [nucleus] => Cytidine-5'-Monophosphate-N-Acetyl-Beta-Neuraminate [cytoplasm]

10. Coenzyme A transport  nuclear (COAtn)
   Coenzyme A [cytoplasm] <=> Coenzyme A [nucleus]

11. CTP diffusion in nucleus (CTPtn)
   Cytidine-5'-Triphosphate [cytoplasm] <=> Cytidine-5'-Triphosphate [nucleus]

12. Cytidine  transport in nucleus (CYTDtn)
   Cytidine [cytoplasm] <=> Cytidine [nucleus]

13. DATP diffusion in nucleus (DATPtn)
   Deoxyadenosine Triphosphate [cytoplasm] <=> Deoxyadenosine Triphosphate [nucleus]

14. DCTP diffusion in nucleus (DCTPtn)
   Deoxycytidine-5'-Triphosphate [cytoplasm] <=> Deoxycytidine-5'-Triphosphate [nucleus]

15. DGTP diffusion in nucleus (DGTPtn)
   Deoxyguanosine-5'-Triphosphate [cytoplasm] <=> Deoxyguanosine-5'-Triphosphate [nucleus]

16. DIDP nuclear transport (DIDPtn)
   Deoxyinosine-5'-Diphosphate [cytoplasm] <=> Deoxyinosine-5'-Diphosphate [nucleus]

17. DITP nuclear transport (DITPtn)
   Deoxyinosine-5'-Triphosphate [cytoplasm] <=> Deoxyinosine-5'-Triphosphate [nucleus]

18. DNAD transport, nuclear trhough pore (DNADtn)
   Deamino-Nad+ [cytoplasm] <=> Deamino-Nad+ [nucleus]

19. DTDP nuclear transport (DTDPtn)
   Deoxythymidine-5'-Diphosphate [cytoplasm] <=> Deoxythymidine-5'-Diphosphate [nucleus]

20. DTTP diffusion in nucleus (DTTPtn)
   Deoxythymidine-5'-Triphosphate [cytoplasm] <=> Deoxythymidine-5'-Triphosphate [nucleus]

21. DUDP nuclear transport (DUDPtn)
   Deoxyuridine-5'-Diphosphate [cytoplasm] <=> Deoxyuridine-5'-Diphosphate [nucleus]

22. DUMP nuclear transport (DUMPtn)
   Deoxyuridine-5'-Monophosphate [cytoplasm] <=> Deoxyuridine-5'-Monophosphate [nucleus]

23. Deoxyuridine  transport in nucleus (DURItn)
   Deoxyuridine [cytoplasm] <=> Deoxyuridine [nucleus]

24. GMP nuclear transport (GMPtn)
   Guanosine-5'-Monophosphate [cytoplasm] <=> Guanosine-5'-Monophosphate [nucleus]

25. Hydrogen peroxide nuclear transport (H2O2tn)
   Hydrogen Peroxide [cytoplasm] <=> Hydrogen Peroxide [nucleus]

26. H2O transport  nuclear (H2Otn)
   Water [nucleus] <=> Water [cytoplasm]

27. 4-hydroxyretinoic acid transport, Nuclear (HRETNtn)
   4 Hydroxy Retinoic Acid [cytoplasm] <=> 4 Hydroxy Retinoic Acid [nucleus]

28. IDP nuclear transport (IDPtn)
   Inosine-5'-Diphosphate [cytoplasm] <=> Inosine-5'-Diphosphate [nucleus]

29. ITP nuclear transport (ITPtn)
   Iinosine-5'-Triphosphate [cytoplasm] <=> Iinosine-5'-Triphosphate [nucleus]

30. L-lysine transport, nuclear (LYStn)
   L-Lysine [cytoplasm] <=> L-Lysine [nucleus]

31. Inositol 1,4-bisphosphate nuclear transport (diffusion) (MI14Ptn)
   (1R,2R,3R,4R,5R,6S)-2,3,5,6-Tetrahydroxy-4-(Phosphonatooxy)Cyclohexyl Phosphate [cytoplasm] <=> (1R,2R,3R,4R,5R,6S)-2,3,5,6-Tetrahydroxy-4-(Phosphonatooxy)Cyclohexyl Phosphate [nucleus]

32. Inositol 1-phosphate nuclear transport (diffusion) (MI1P_Dtn)
   1D-Myo-Inositol 1-Phosphate [cytoplasm] <=> 1D-Myo-Inositol 1-Phosphate [nucleus]

33. Inositol hexakisphosphate nuclear transport  diffusion (MINOHPtn)
   Myo-Inositol Hexakisphosphate [cytoplasm] <=> Myo-Inositol Hexakisphosphate [nucleus]

34. NAD transport  nuclear through pores (NADtn)
   Nicotinamide Adenine Dinucleotide [nucleus] <=> Nicotinamide Adenine Dinucleotide [cytoplasm]

35. Ammonia nuclear transport (NH4tn)
   Ammonium [cytoplasm] <=> Ammonium [nucleus]

36. NICRNT transport, nuclear trhough pore (NICRNTtn)
   Nicotinate D-Ribonucleotide [cytoplasm] <=> Nicotinate D-Ribonucleotide [nucleus]

37. NMN transport, nuclear trhough pore (NMNtn)
   Nicotinamide Ribotide [cytoplasm] <=> Nicotinamide Ribotide [nucleus]

38. Superoxide anion transport via diffusion (nucleus) (O2Stn)
   Superoxide [cytoplasm] <=> Superoxide [nucleus]

39. O2 transport (diffusion), nucleus (O2tn)
   Oxygen [cytoplasm] <=> Oxygen [nucleus]

40. 4-oxo-retinoic acid transport, Nuclear (ORETNtn)
   4-Oxo-13-Cis-Retinoate [cytoplasm] <=> 4-Oxo-13-Cis-Retinoate [nucleus]

41. 13-cis-4-oxo-retinoic acid transport, Nuclear (ORETNtn2)
   13-Cis-Oxo-Retinoic Acid [cytoplasm] <=> 13-Cis-Oxo-Retinoic Acid [nucleus]

42. Phosphatidate transport, nuclear (PA_HStn)
   Phosphatidate [cytoplasm] <=> Phosphatidate [nucleus]

43. Phosphatidylinositol nuclear transport (diffusion) (PAIL_HStn)
   1-Phosphatidyl-1D-Myo-Inositol [cytoplasm] <=> 1-Phosphatidyl-1D-Myo-Inositol [nucleus]

44. Phosphatidylinositol 4,5-bisphosphate nuclear transport (diffusion) (PAIL45P_HStn)
   Phosphatidylinositol 4,5-Bisphosphate [cytoplasm] <=> Phosphatidylinositol 4,5-Bisphosphate [nucleus]

45. Phosphatidylinositol 4-phosphate nuclear transport (diffusion) (PAIL4P_HStn)
   1-Phosphatidyl-1D-Myo-Inositol 4-Phosphate [cytoplasm] <=> 1-Phosphatidyl-1D-Myo-Inositol 4-Phosphate [nucleus]

46. Phosphate transport, nuclear (PItn)
   Orthophosphate [nucleus] <=> Orthophosphate [cytoplasm]

47. 5-diphosphatidylinositol pentakisphosphate nuclear transport (diffusion) (PPMI12346Ptn)
   5-Diphosphoinositol Pentakisphosphate [cytoplasm] <=> 5-Diphosphoinositol Pentakisphosphate [nucleus]

48. Retinoate transport, nuclear (RAtn)
   All-Trans-Retinoate [cytoplasm] <=> All-Trans-Retinoate [nucleus]

49. 13-cis-retinoic acid transport, nuclear (RAtn3)
   13-Cis-Retinoate [cytoplasm] <=> 13-Cis-Retinoate [nucleus]

50. Uridine  transport in nucleus (Uritn)
   Uridine [cytoplasm] <=> Uridine [nucleus]

51. UTP diffusion in nucleus (UTPtn)
   Uridine-5'-TrIphosphate [cytoplasm] <=> Uridine-5'-TrIphosphate [nucleus]

52. Transport reaction (r1459)
   Diphosphate [cytoplasm] <=> Diphosphate [nucleus]

53. Tanslocation of 1-alpha,25-Dihydroxyvitamin D3 to nucleus (1a25DHVITD3TRn)
   Calcitriol [cytoplasm] => Calcitriol [nucleus]

54. Transport of GABA (4ABUTtcn)
   4-Aminobutanoate [cytoplasm] => 4-Aminobutanoate [nucleus]

55. UDPgalactose Transport (Nuclear) (UDPGALt2n)
   Uridine-5'-Diphosphate-D-Galactose [cytoplasm] => Uridine-5'-Diphosphate-D-Galactose [nucleus]

56. Phosphatidylcholine Scramblase (PCHOL_HStn)
   Phosphatidylcholine [cytoplasm] <=> Phosphatidylcholine [nucleus]

57. Choline Phosphate Intracellular Transport (CHOLPtn)
   Choline Phosphate [cytoplasm] <=> Choline Phosphate [nucleus]

58. Sphinganine Intracellular Transport (SPHGNtn)
   Sphinganine [cytoplasm] <=> Sphinganine [nucleus]

59. Sphingosine Intracellular Transport (SPHINGStn)
   Sphingosine [cytoplasm] <=> Sphingosine [nucleus]

60. Transport of Gd1A (GDA1tn)
   N-Acetylneuraminosyl-D-Galactosyl-N-Acetyl-D-Galactosaminyl-(N-Acetylneuraminosyl)-D-Galactosyl-D-Glucosylceramide Dianion [cytoplasm] <=> Gda1 Hs [nucleus]

61. Galactocerebroside Intracellular Transport (GALSIDEtn)
   D-Galactosyl-N-Acylsphingosine [cytoplasm] <=> D-Galactosyl-N-Acylsphingosine [nucleus]

62. Ceramide Transport Protei (CERT1tn)
   N-Acylsphingosine [cytoplasm] <=> N-Acylsphingosine [nucleus]

63. Transport of Gd1A (GD1Atn)
   N-Acetylneuraminosyl-D-Galactosyl-N-Acetyl-D-Galactosaminyl-(N-Acetylneuraminosyl)-D-Galactosyl-D-Glucosylceramide Dianion [cytoplasm] => N-Acetylneuraminosyl-D-Galactosyl-N-Acetyl-D-Galactosaminyl-(N-Acetylneuraminosyl)-D-Galactosyl-D-Glucosylceramide Dianion [nucleus]

64. HMR 0984 (HMR_0984)
   Arachidonate [cytoplasm] <=> Arachidonate [nucleus]

65. HMR 1095 (HMR_1095)
   Proton [cytoplasm] <=> Proton [nucleus]

66. Prostaglandin-Endoperoxide Synthase (HMR_2585)
   Oxygen + Proton + Nicotinamide Adenine Dinucleotide Phosphate - Reduced + Timnodonic Acid C20:5, N-3 => Water + Nicotinamide Adenine Dinucleotide Phosphate + 18R-Hydroxy-5Z,8Z,11Z,14Z,16E-Eicosapentaenoic Acid  (cytoplasm)
   Genes: Ptgs2 or Ptgs1

67. HMR 6617 (HMR_6617)
   Reduced Thioredoxin [cytoplasm] <=> Reduced Thioredoxin [nucleus]

68. HMR 6619 (HMR_6619)
   Oxidized Thioredoxin [cytoplasm] <=> Oxidized Thioredoxin [nucleus]

69. AMP transport via diffusion  cytosol to nucleus (AMPtn)
   Adenosine Monophosphate [nucleus] <=> Adenosine Monophosphate [cytoplasm]

70. HMR 8476 (HMR_8476)
   Deoxycytidine [cytoplasm] <=> Deoxycytidine [nucleus]
   Genes: Slc29a1 or Slc29a2

71. HMR 9674 (HMR_9674)
   Diglyceride [nucleus] => Diglyceride [cytoplasm]

Genes: Ptgs2, Ptgs1, Slc29a1, Slc29a2